Protein lipoylation via exogenous pathway in Thermococcus celericrescens

Class: Protein modification. Proteins placed by automatic annotation (unreviewed entries).

Sub-pathway: protein N(6)-(lipoyl)lysine from lipoate
Step 1 of 2: lipoate--protein ligase (EC 6.3.1.20). Genes: APY94_05540 (A0A117ITL6)
  L-lysyl-[lipoyl-carrier protein] + (R)-lipoate + ATP = N(6)-[(R)-lipoyl]-L-lysyl-[lipoyl-carrier protein] + AMP + diphosphate + H(+) [RHEA:49288]
